Amino sugar and nucleotide sugar metabolism in Actinotignum timonense
Subsystem of 1870995.7 (emmamglass/ProbioticsAndWomensHealth), a genome-scale metabolic model of Actinotignum timonense. It holds 10 reactions and 10 genes.
The model file names no subsystems; reactions are grouped by the subsystem or pathway that their identifiers have in BiGG, VMH, KEGG or MetaCyc, so a group may be only a fragment of its pathway.
Gene identifiers with a prefix, such as vig:BKP57_05100, appear to be sequence matches in KEGG and can belong to other species.

1. chitobiose N-acetylglucosaminohydrolase, EC 3.2.1.52
   Chitobiose + H2O <-> 2 N-Acetyl-beta-D-glucosamine  (cytosol)
   Genes: vig:BKP57_05100 or gdj:Gdia_1396

2. UDP-N-acetylmuramate:NADP+ oxidoreductase, EC 1.1.1.158, 1.3.1.98
   UDP-MurNAc + NADP <-> UDP-N-acetylglucosamine enolpyruvate + NADPH + H+  (cytosol)
   Genes: asg:FB03_04055

3. UDP-N-acetylmuramate:NADP+ oxidoreductase, EC 1.1.1.158, 1.3.1.98
   UDP-MurNAc + NAD <-> NADH + H+ + UDP-N-acetylglucosamine enolpyruvate  (cytosol)
   Genes: asg:FB03_04055

4. N-Acetyl-D-glucosamine-6-phosphate amidohydrolase, EC 3.5.1.25
   N-Acetyl-D-glucosamine 6-phosphate + H2O <-> Acetate + D-Glucosamine phosphate  (cytosol)
   Genes: asg:FB03_06070 or asg:FB03_08485

5. D-Glucosamine-6-Phosphate Aminohydrolase (Ketol Isomerizing), EC 3.5.99.6
   D-Glucosamine phosphate + H2O <-> NH3 + 6-O-phosphonato-beta-D-fructofuranose  (cytosol)
   Genes: asg:FB03_06075

6. Phosphoglucosamine Mutase, EC 5.4.2.10
   D-Glucosamine phosphate <-> D-Glucosamine1-phosphate  (cytosol)
   Genes: asg:FB03_03765

7. Glucosamine-1-Phosphate N-Acetyltransferase, EC 2.3.1.157
   D-Glucosamine1-phosphate + Acetyl-CoA -> CoA + H+ + N-Acetyl-D-glucosamine1-phosphate  (cytosol)
   Genes: asg:FB03_04600

8. Udp-N-Acetylglucosamine Diphosphorylase, EC 2.7.7.23
   N-Acetyl-D-glucosamine1-phosphate + UTP <-> PPi + UDP-N-acetylglucosamine  (cytosol)
   Genes: asg:FB03_04600

9. Phosphoenolpyruvate:Udp-N-Acetyl-D-Glucosamine 1-Carboxyvinyl-Transferase, EC 2.5.1.7
   UDP-N-acetylglucosamine + Phosphoenolpyruvate -> UDP-N-acetylglucosamine enolpyruvate + Phosphate  (cytosol)
   Genes: asg:FB03_02910

10. N-Acetyl-D-glucosamine 6-phosphate 2-epimerase, EC 5.1.3.9
   N-Acetyl-D-glucosamine 6-phosphate <-> N-Acetylmannosamine 6-phosphate  (cytosol)
   Genes: asg:FB03_06080

Genes: vig:BKP57_05100, gdj:Gdia_1396, asg:FB03_04055, asg:FB03_06075, asg:FB03_06070, asg:FB03_08485, asg:FB03_04600, asg:FB03_03765, asg:FB03_06080, asg:FB03_02910